Glutamate and glutamine metabolism in Aspergillus oryzae
Subsystem of pAo_NRRL_5592 (panAsp-GEM), a genome-scale metabolic model of Aspergillus oryzae. It holds 17 reactions and 25 genes.

- H2O + NAD(+) + succinate semialdehyde → NADH + succinate in the cytoplasm. Succinate-semialdehyde dehydrogenase (EC 1.2.1.16), encoded by cluster_1866 or cluster_3598.
- ATP + L-glutamine + transfer RNA → AMP + L-glutaminyl-tRNA(Gln) + diphosphate in the mitochondrion. Glutaminyl-tRNA synthetase (EC 6.1.1.18), encoded by cluster_4941.
- L-glutamate → CO2 + gamma-aminobutyrate in the cytoplasm. Glutamate decarboxylase (EC 4.1.1.15), encoded by cluster_1591 or cluster_1815 or cluster_3238 or cluster_6498.
- succinate semialdehyde + NADP(+) + H2O → NADPH + succinate in the cytoplasm. Succinate-semialdehyde dehydrogenase (EC 1.2.1.16), encoded by cluster_1866 or cluster_3598.
- 2-oxoglutarate + L-glutamine + NADPH → 2 L-glutamate + NADP(+) in the cytoplasm. NADPH-dependent glutamate synthase (EC 1.4.1.13), encoded by cluster_228.
- L-glutamate + H2O + NADP(+) ⇌ 2-oxoglutarate + NADPH + NH3 in the cytoplasm. Glutamate dehydrogenase (EC 1.4.1.4), encoded by cluster_9170 or cluster_9240.
- L-glutamate + NAD(+) + H2O ⇌ 2-oxoglutarate + NADH + NH3 in the cytoplasm. NAD-dependent glutamate dehydrogenase (EC 1.4.1.2), encoded by cluster_1721.
- ATP + L-glutamate + NH3 → ADP + L-glutamine + phosphate in the cytoplasm. Glutamine synthetase (EC 6.3.1.2), encoded by cluster_2814 or cluster_4212 or cluster_6070.
- L-glutamine + H2O → L-glutamate + NH3 in the cytoplasm. Glutaminase (EC 3.5.1.2), encoded by cluster_2597 or cluster_3707 or cluster_815.
- ATP + L-glutamate + transfer RNA → AMP + L-glutamyl-tRNA(Glu) + diphosphate in the cytoplasm. Glutamyl-tRNA synthetase (EC 6.1.1.17), encoded by cluster_4488.
- beta-D-fructofuranose 6-phosphate + L-glutamine → D-glucosamine 6-phosphate + L-glutamate in the cytoplasm. Glucosamine-fructose-6-phosphate aminotransferase (EC 2.6.1.16), encoded by cluster_1995.
- acetyl-CoA + D-glucosamine 6-phosphate ⇌ CoA + N-acetyl-D-glucosamine 6-phosphate in the cytoplasm. Glucosamine-phosphate N-acetyltransferase (EC 2.3.1.4), encoded by cluster_16780 or cluster_2805.
- N-acetyl-D-glucosamine 6-phosphate ⇌ N-acetyl-D-glucosamine 1-phosphate in the cytoplasm. N-acetylglucosamine-phosphate mutase (EC 5.4.2.3), encoded by cluster_6707.
- ATP + L-glutamine + transfer RNA → AMP + L-glutaminyl-tRNA(Gln) + diphosphate in the cytoplasm. Glutaminyl-tRNA synthetase (EC 6.1.1.18), encoded by cluster_5173.
- L-glutamate + NAD(+) + H2O ⇌ 2-oxoglutarate + NADH + NH3 in the mitochondrion. NAD-dependent glutamate dehydrogenase (EC 1.4.1.2), encoded by cluster_1721.
- 2-oxoglutarate + gamma-aminobutyrate → L-glutamate + succinate semialdehyde in the mitochondrion. 4-aminobutyrate aminotransferase (EC 2.6.1.19), encoded by cluster_8277.
- ATP + L-glutamate + transfer RNA → AMP + L-glutamyl-tRNA(Glu) + diphosphate in the mitochondrion. Glutamyl-tRNA synthetase (EC 6.1.1.17), encoded by cluster_5667.